# Chromatin organisation > nucleosome remodeling > other chromatin remodeling activities > SSO1653-like group

Organism: Solanum lycopersicum
Source: MapMan bin assignment (PLAZA 5.0)

Chromatin organisation > nucleosome remodeling > other chromatin remodeling activities > SSO1653-like group > chromatin remodeling factor (SHPRH) (3):
- Solyc03g095680.2
- LOC101260496 (F-box protein At3g54460)
- Solyc03g095690.3

Chromatin organisation > nucleosome remodeling > other chromatin remodeling activities > SSO1653-like group > chromatin remodeling factor (Mot1) (1):
Solyc08g074500.2

Chromatin organisation > nucleosome remodeling > other chromatin remodeling activities > SSO1653-like group > chromatin remodeling factor (ERCC6) (3):
LOC101246547, LOC101245692, LOC101252814

Identifier: 12.4.8.2
Parent bin: Chromatin organisation > nucleosome remodeling > other chromatin remodeling activities
Child terms with annotated genes: Chromatin organisation > nucleosome remodeling > other chromatin remodeling activities > SSO1653-like group > chromatin remodeling factor (SHPRH) (3); Chromatin organisation > nucleosome remodeling > other chromatin remodeling activities > SSO1653-like group > chromatin remodeling factor (Mot1) (1); Chromatin organisation > nucleosome remodeling > other chromatin remodeling activities > SSO1653-like group > chromatin remodeling factor (ERCC6) (3)
